Thiamine diphosphate biosynthesis in Flagellimonas sediminis

Class: Cofactor biosynthesis. Proteins placed by automatic annotation (unreviewed entries).

Sub-pathway: thiamine diphosphate from thiamine phosphate
Step 1 of 1: thiamine-phosphate kinase (EC 2.7.4.16). Genes: thiL (GTK07_02700, A0A6I5KP42)
  thiamine phosphate + ATP = thiamine diphosphate + ADP [RHEA:15913]
